Carbohydrate-active enzymes of one genome, by CAZy family (locus or protein name [GenBank protein]).
Glycoside Hydrolases (GH) in 20 proteins; GlycosylTransferases (GT) in 34 proteins; Carbohydrate Esterases (CE) in 3 proteins; Carbohydrate-Binding Modules (CBM) in 5 proteins

GH1 (1): ACQ31U_07165 [XUK26255.1]
GH2 (1): ACQ31U_12630 [XUK27253.1]
GH3 (2): ACQ31U_08665 (NagZ) [XUK26531.1]; ACQ31U_10505 [XUK26858.1]
GH13 (1): ACQ31U_07305 (TreC) [XUK26281.1]
GH23 (3): ACQ31U_03415 (MltC) [XUK27927.1]; ACQ31U_09490 [XUK26674.1]; ACQ31U_02435 (MltF) [XUK27748.1]
GH28 (1): ACQ31U_04950 [XUK28220.1]
GH29 (1): ACQ31U_04345 [XUK28105.1]
GH32 (1): ACQ31U_08605 [XUK26519.1]
GH33 (1): ACQ31U_05200 [XUK28260.1]
GH35 (1): ACQ31U_01775 [XUK27629.1]
GH77 (1): ACQ31U_05180 (MalQ) [XUK28256.1]
GH102 (1): ACQ31U_09475 (MltA) [XUK26671.1]
GH103 (1): ACQ31U_11125 [XUK26969.1]
GHnc (1): ACQ31U_10915 [XUK26929.1]
GT2 (4): ACQ31U_03155 [XUK27879.1]; ACQ31U_10635 [XUK26880.1]; ACQ31U_01375 [XUK27556.1]; ACQ31U_01995 [XUK27664.1]
GT2+GT4 (2): ACQ31U_02005 [XUK27665.1]; ACQ31U_09975 [XUK26758.1]
GT4 (1): ACQ31U_00615 [XUK27415.1]
GT4+GT2 (1): ACQ31U_02015 [XUK27667.1]
GT5 (1): ACQ31U_03840 (GlgA) [XUK28010.1]
GT9 (5): ACQ31U_06310 (WaaF) [XUK28457.1]; ACQ31U_03165 [XUK27880.1]; ACQ31U_03160 [XUK28521.1]; ACQ31U_03135 [XUK27876.1]; ACQ31U_06315 (RfaC) [XUK28458.1]
GT19 (1): ACQ31U_02545 (LpxB) [XUK27769.1]
GT25 (1): ACQ31U_00620 (fragment) [XUK27416.1]
GT26 (1): ACQ31U_09575 (WecG) [XUK28573.1]
GT28 (1): ACQ31U_07665 (MurG) [XUK26344.1]
GT30 (1): ACQ31U_03150 (WaaA) [XUK27878.1]
GT35 (2): ACQ31U_05175 (MalP) [XUK28255.1]; ACQ31U_03835 (GlgP) [XUK28009.1]
GT51 (4): ACQ31U_01270 (PbpC) [XUK27536.1]; ACQ31U_09500 (MtgA) [XUK26676.1]; ACQ31U_12210 (MrcB) [XUK27175.1]; ACQ31U_07860 [XUK26380.1]
GT56 (1): ACQ31U_09565 [XUK26688.1]
GT107+GT107 (1): ACQ31U_09950 [XUK26753.1]
GT119 (2): ACQ31U_07890 (RodA) [XUK26386.1]; ACQ31U_07660 (FtsW) [XUK26343.1]
GT120 (1): ACQ31U_09570 (WzyE) [XUK26689.1]
GT121 (1): ACQ31U_01295 [XUK27541.1]
CE9 (2): ACQ31U_08265 [XUK26455.1]; ACQ31U_08775 (NagA) [XUK26552.1]
CE11 (1): ACQ31U_07695 (LpxC) [XUK26350.1]
CBM40+GH33 (1): ACQ31U_10555 [XUK28581.1]
CBM48+GH13 (2): ACQ31U_03855 (GlgB) [XUK28013.1]; ACQ31U_03850 (GlgX) [XUK28012.1]
CBM50 (2): ACQ31U_02640 (LysM) [XUK27788.1]; ACQ31U_04190 (NlpD) [XUK28079.1]

This is Testudinibacter sp. TW-1 P12/BL/0325.